# Protein biosynthesis > ribosome biogenesis > large ribosomal subunit (LSU) > LSU processome > 60S ribosomal subunit cytoplasmic maturation > elongation-factor-like regulatory GTPase (Efl1)

Organism: Avicennia marina
Source: MapMan bin assignment (PLAZA 5.0)

Genes assigned to this bin (1):
- MSTRG.10400

Identifier: 17.1.2.2.3.4
Parent bin: Protein biosynthesis > ribosome biogenesis > large ribosomal subunit (LSU) > LSU processome > 60S ribosomal subunit cytoplasmic maturation
